Two-component system - Vagococcus penaei
KEGG pathway vpi02020
Organism: Vagococcus penaei (Prokaryotes > Bacteria > Bacilli > Vagococcus)
Genes are placed on KEGG's reference pathway by orthology. The organism may not use every step.
Class: Environmental Information Processing > Signal transduction

[Interactions and regulation (reference wiring, genes placed by orthology)]
Orthophosphate is linked to BW732_01285 [phoR] (relation type not given).
BW732_01285 [phoR] activates BW732_01290 [phoB1] by phosphorylation.
Potassium cation activates BW732_10875 [kdpD].
BW732_10875 [kdpD] activates BW732_10880 [kdpE] by phosphorylation.
BW732_10880 [kdpE] induces expression of BW732_10860 [kdpA], BW732_10865 [kdpB] and BW732_10870 [kdpC].
Bacitracin/Ramoplanin A2/Vancomycin is linked to BW732_01695 [liaS] (relation type not given).
BW732_01695 [liaS] activates BW732_01690 [liaR] by phosphorylation.
BW732_01690 [liaR] induces expression of BW732_01695 [liaS] and BW732_01690 [liaR].
BW732_08725 [vicK] activates BW732_08720 [vicR] by phosphorylation.
Bacitracin is linked to the complex of BW732_08450 [braE] + BW732_08445 [braD] (relation type not given).
The complex of BW732_10480 [cheA] + BW732_10455 [mcp] + BW732_10460 [cheW]/BW732_10495 [cheW] activates BW732_10490 [cheY] and BW732_10470 [cheB] by phosphorylation.
BW732_10470 [cheB] inhibits BW732_10455 [mcp] by demethylation.
BW732_10475 [cheR] activates BW732_10455 [mcp] by methylation.
BW732_01485 [arlS] activates BW732_01490 [arlR] by phosphorylation.
(S)-Malate is linked to BW732_03435 [yufL] (relation type not given).
BW732_03435 [yufL] activates BW732_03430 [malR].
BW732_03430 [malR] induces expression of BW732_07815 [ME2] and BW732_07820 [maeN].
BW732_10675 [lytS] activates BW732_10670 [lytT] by phosphorylation.
BW732_10670 [lytT] induces expression of BW732_10665 [lrgA] and BW732_10660 [lrgB].
BW732_06665 [agrC] activates BW732_06670 [agrA] by phosphorylation.
BW732_04960 [yesM] activates BW732_04955 [yesN]/BW732_11085 [yesN] by phosphorylation.
BW732_10510 [flgM] inhibits BW732_10435 [fliA].
BW732_08450 [braE] activates BW732_08535 [braS]/BW732_08440 [braS].
BW732_08535 [braS]/BW732_08440 [braS] activates BW732_08540 [braR]/BW732_08435 [braR] by phosphorylation.
BW732_08540 [braR]/BW732_08435 [braR] induces expression of BW732_08445 [braD], BW732_08450 [braE] and BW732_08545 [bceA].

[Genes]
BW732_01285: hypothetical protein [K07636; EC 2.7.13.3]
BW732_01290: DNA-binding response regulator [K07658]
BW732_02945: phosphate ABC transporter substrate-binding protein [K02040]
BW732_01295: phosphate ABC transporter substrate-binding protein [K02040]
BW732_03715: serine protease [K04771; EC 3.4.21.107]
BW732_10535: flagellin [K02406]
BW732_10540: hypothetical protein [K02406]
BW732_10435: RNA polymerase [K02405]
BW732_10335: flagellar motor protein MotA [K02556]
BW732_10875: histidine kinase [K07646; EC 2.7.13.3]
BW732_10880: DNA-binding response regulator [K07667]
BW732_10860: potassium-transporting ATPase subunit KdpA [K01546]
BW732_10865: potassium-transporting ATPase subunit B [K01547; EC 7.2.2.6]
BW732_10870: potassium-transporting ATPase subunit C [K01548]
BW732_03850: tripartite tricarboxylate transporter TctA family protein [K07793]
BW732_08725: cell wall metabolism sensor histidine kinase WalK [K07652; EC 2.7.13.3]
BW732_08720: DNA-binding response regulator [K07668]
BW732_06430: chromosomal replication initiation protein DnaA [K02313]
BW732_08545: multidrug ABC transporter ATP-binding protein [K11631]
BW732_08450: hypothetical protein [K19084]
BW732_08445: bacteriocin ABC transporter ATP-binding protein [K19083]
BW732_08535: hypothetical protein [K19081; EC 2.7.13.3]
BW732_08440: hypothetical protein [K19081; EC 2.7.13.3]
BW732_08540: DNA-binding response regulator [K19082]
BW732_08435: DNA-binding response regulator [K19082]
BW732_01775: D-alanine--poly(phosphoribitol) ligase subunit 1 [K03367; EC 6.1.1.13]
BW732_01770: D-alanyl-lipoteichoic acid biosynthesis protein DltB [K03739]
BW732_01765: D-alanine--poly(phosphoribitol) ligase subunit 2 [K14188; EC 6.1.1.13]
BW732_01760: D-alanyl-lipoteichoic acid biosynthesis protein DltD [K03740]
BW732_01985: hypothetical protein [K14205; EC 2.3.2.3]
BW732_03880: bacitracin ABC transporter ATP-binding protein [K11635]
BW732_03875: peptide ABC transporter permease [K11636]
BW732_08780: hypothetical protein [K07260; EC 3.4.17.14]
BW732_01485: hypothetical protein [K18940; EC 2.7.13.3]
BW732_01490: DNA-binding response regulator [K18941]
BW732_10135: [citrate (pro-3S)-lyase] ligase [K01910; EC 6.2.1.22]
BW732_10140: citrate lyase acyl carrier protein [K01646]
BW732_10145: citrate (pro-3S)-lyase subunit beta [K01644; EC 4.1.3.34]
BW732_10150: citrate lyase subunit alpha [K01643; EC 2.8.3.10]
BW732_10155: citrate lyase holo-[acyl-carrier protein] synthase [K05964; EC 2.7.7.61]
BW732_10105: triphosphoribosyl-dephospho-CoA synthase CitG [K05966; EC 2.4.2.52]
BW732_03435: histidine kinase [K11614; EC 2.7.13.3]
BW732_03430: response regulator [K11615]
BW732_07815: malate dehydrogenase [K00027; EC 1.1.1.38]
BW732_07820: malate permease [K11616]
BW732_10675: sensor histidine kinase [K07704; EC 2.7.13.3]
BW732_10670: DNA-binding response regulator [K07705]
BW732_10665: antiholin LrgA [K05338]
BW732_10660: antiholin LrgB [K05339]
BW732_06665: ATP-binding protein [K07706; EC 2.7.13.3]
BW732_06670: DNA-binding response regulator [K07707]
BW732_03620: hypothetical protein [K01467; EC 3.5.2.6]
BW732_01695: two-component sensor histidine kinase [K11617; EC 2.7.13.3]
BW732_01690: DNA-binding response regulator [K11618]
BW732_01700: hypothetical protein [K11622]
BW732_02315: type I glutamate--ammonia ligase [K01915; EC 6.3.1.2]
BW732_04690: branched-chain amino acid dehydrogenase [K01034; EC 2.8.3.8, 2.8.3.9]
BW732_04685: succinyl-CoA--3-ketoacid-CoA transferase [K01035; EC 2.8.3.8, 2.8.3.9]
BW732_10930: acetyl-CoA acetyltransferase [K00626; EC 2.3.1.9]
BW732_07145: acetyl-CoA acetyltransferase [K00626; EC 2.3.1.9]
BW732_04705: acetyl-CoA acetyltransferase [K00626; EC 2.3.1.9]
BW732_03235: RNA polymerase sigma-54 factor [K03092]
BW732_10475: chemotaxis protein CheR [K00575; EC 2.1.1.80]
BW732_10455: hypothetical protein [K03406]
BW732_10460: hypothetical protein [K03408]
BW732_10495: hypothetical protein [K03408]
BW732_10480: chemotaxis protein CheA [K03407; EC 2.7.13.3]
BW732_10490: two-component system response regulator [K03413]
BW732_10470: chemotaxis response regulator protein-glutamate methylesterase [K03412; EC 3.1.1.61, 3.5.1.44]
BW732_10095: two-component sensor histidine kinase [K13587; EC 2.7.13.3]
BW732_04960: two-component sensor histidine kinase [K07718; EC 2.7.13.3]
BW732_04955: hypothetical protein [K07720]
BW732_11085: hypothetical protein [K07720]
BW732_05240: cytochrome ubiquinol oxidase subunit I [K00425; EC 7.1.1.7]
BW732_05235: cytochrome d ubiquinol oxidase subunit II [K00426; EC 7.1.1.7]
BW732_04420: protein tyrosine phosphatase [K25307; EC 3.1.3.48]
BW732_01910: UDP-N-acetylglucosamine 2-epimerase (non-hydrolyzing) [K01791; EC 5.1.3.14]
BW732_10510: flagellar biosynthesis anti-sigma factor FlgM [K02398]
